Path2Models BMID000000141058: Reactions with no subsystem (part 1 of 7)
Organism: Burkholderia glumae (strain BGR1)
1009 reactions and 855 genes.

1. Cystathionine L-homocysteine-lyase (deaminating) (MNXR14767_i), EC 4.4.1.8
   H2O + cystathionine <-> homocysteine zwitterion + NH4(+) + pyruvate  (intracellular)
   Genes: bglu_1g15950 or bglu_2g19740

2. D-Amino-acid:oxygen oxidoreductase (deaminating) (MNXR14787_i), EC 1.4.3.2, 1.4.3.3
   H2O + dioxygen + a D-amino acid <-> NH4(+) + hydrogen peroxide + a 2-oxocarboxylate  (intracellular)
   Genes: MetaCyc_GJI5_4263_MONOMER or MetaCyc_GJI5_4545_MONOMER

3. D-amino-acid:(acceptor) oxidoreductase (deaminating) (MNXR60369_i), EC 1.4.99.1
   H2O + a D-amino acid + an oxidized electron acceptor <-> H(+) + NH4(+) + AH2 + a 2-oxocarboxylate  (intracellular)
   Genes: MetaCyc_GJI5_4117_MONOMER or MetaCyc_GJI5_921_MONOMER or MetaCyc_GJI5_1397_MONOMER

4. succinate:acceptor oxidoreductase (MNXR56677_i), EC 1.3.99.1
   AH2 + fumarate(2-) <-> succinate(2-) + an oxidized electron acceptor  (intracellular)
   Genes: bglu_2g07110 or bglu_2g08230 or bglu_2g08240 or bglu_2g08250 or bglu_2g08260 or MetaCyc_GJI5_4322_MONOMER or MetaCyc_GJI5_4323_MONOMER or MetaCyc_GJI5_1813_MONOMER

5. MNXR58298_i, EC 1.2.99.2
   H2O + carbon monoxide + an oxidized electron acceptor <-> CO(2) + AH2  (intracellular)
   Genes: MetaCyc_GJI5_3013_MONOMER

6. (R)-2-hydroxy-acid:acceptor 2-oxidoreductase (MNXR56597_i), EC 1.1.99.6
   pyruvate + AH2 <-> (R)-lactate + an oxidized electron acceptor  (intracellular)
   Genes: MetaCyc_GJI5_4532_MONOMER

7. donor:hydrogen-peroxide oxidoreductase (MNXR59494_i), EC 1.11.1.16, 1.11.1.21, 1.11.1.7
   2 H2O + an oxidized electron acceptor <-> hydrogen peroxide + AH2  (intracellular)
   Genes: MetaCyc_GJI5_5468_MONOMER or MetaCyc_GJI5_5640_MONOMER or MetaCyc_GJI5_12_MONOMER or MetaCyc_GJI5_1531_MONOMER or MetaCyc_GJI5_2306_MONOMER

8. MNXR63946_i
   H(+) + H2O + (Z)-3-aminoacrylate + an oxidized electron acceptor <-> AH2 + (Z)-3-aminoperacrylic acid  (intracellular)

9. MNXR63676_i
   AH2 + benzoylsuccinyl-CoA <-> 2-carboxymethyl-3-hydroxyphenylpropionyl-CoA + an oxidized electron acceptor  (intracellular)
   Genes: MetaCyc_GJI5_2962_MONOMER

10. MNXR62000_i
   pyruvate + AH2 <-> (S)-lactate + an oxidized electron acceptor  (intracellular)
   Genes: MetaCyc_GJI5_5427_MONOMER or MetaCyc_GJI5_2180_MONOMER

11. MNXR62089_i, EC 1.1.99.-
   octan-1-ol + an oxidized electron acceptor <-> AH2 + octanal  (intracellular)
   Genes: MetaCyc_GJI5_5852_MONOMER

12. L-sorbose:acceptor 1-oxidoreductase (MNXR61183_i), EC 1.1.99.32
   AH2 + L-xylo-hexos-2-ulose <-> L-sorbopyranose + an oxidized electron acceptor  (intracellular)
   Genes: MetaCyc_GJI5_5852_MONOMER

13. D-Sorbitol:(acceptor) 1-oxidoreductase (MNXR59278_i), EC 1.1.99.21
   AH2 + L-sorbopyranose <-> D-glucitol + an oxidized electron acceptor  (intracellular)
   Genes: MetaCyc_GJI5_3001_MONOMER

14. MNXR62255_i
   2 H(+) + ascorbate + an oxidized electron acceptor <-> AH2 + Ascorbate radical  (intracellular)

15. MNXR63289_i
   H(+) + 2-acetyllactate + an oxidized electron acceptor <-> CO(2) + butane-2,3-dione + AH2  (intracellular)

16. NADH:acceptor oxidoreductase (MNXR56309_i), EC 1.6.99.3, 1.6.99.5
   H(+) + NADH(2-) + an oxidized electron acceptor <-> AH2 + NAD(+)  (intracellular)
   Genes: MetaCyc_GJI5_3607_MONOMER or MetaCyc_GJI5_5101_MONOMER or MetaCyc_GJI5_2634_MONOMER or MetaCyc_GJI5_2636_MONOMER or MetaCyc_GJI5_2637_MONOMER or MetaCyc_GJI5_2638_MONOMER or MetaCyc_GJI5_2639_MONOMER or MetaCyc_GJI5_2640_MONOMER or MetaCyc_GJI5_2641_MONOMER

17. MNXR62678_i, EC 1.3.99.-
   3-oxo-23,24-bisnorchol-4-en-22-oyl-CoA + an oxidized electron acceptor <-> 3-oxo-23,24-bisnorchol-4,17(20)-dien-22-oyl-CoA + AH2  (intracellular)

18. MNXR22339_i, EC 4.2.1.-
   3-oxo-23,24-bisnorchol-4,17(20)-dien-22-oyl-CoA + H2O <-> 3-oxo-23,24-bisnorchol-4-en-17-ol-22-oyl-CoA  (intracellular)

19. MNXR62679_i, EC 2.3.1.-
   androstenedione + propanoyl-CoA <-> 3-oxo-23,24-bisnorchol-4-en-17-ol-22-oyl-CoA  (intracellular)

20. MNXR62673_i, EC 1.3.99.-
   3-oxochol-4-en-24-oyl-CoA + an oxidized electron acceptor <-> 3-oxochol-4,22-dien-24-oyl-CoA + AH2  (intracellular)

21. MNXR22323_i, EC 4.2.1.-
   3-oxochol-4,22-dien-24-oyl-CoA + H2O <-> 22-hydroxy-3-oxochol-4-en-24-oyl-CoA  (intracellular)

22. MNXR22324_i, EC 1.1.1.35
   H(+) + NADH(2-) + 3,22-dioxochol-4-en-24-oyl-CoA <-> NAD(+) + 22-hydroxy-3-oxochol-4-en-24-oyl-CoA  (intracellular)
   Genes: MetaCyc_GJI5_4112_MONOMER or MetaCyc_GJI5_2962_MONOMER

23. 2-Propyn-1-al:NAD+ oxidoreductase (MNXR15207_i), EC 1.2.1.3
   H2O + prop-2-ynal + NAD(+) <-> 2 H(+) + NADH(2-) + propynoate  (intracellular)
   Genes: bglu_1g00950 or bglu_1g27880 or bglu_2g04240 or bglu_2g09460 or bglu_2g18750

24. pyruvate:NAD+ 2-oxidoreductase (CoA-acetylating) (MNXR4132_i), EC 1.2.1.-, 1.2.1.51, 1.2.4.1, 1.8.1.4, 2.3.1.12
   CoA + pyruvate + NAD(+) <-> NADH(2-) + CO(2) + acetyl-CoA(4-)  (intracellular)
   Genes: bglu_1g10580 or bglu_1g10690 or bglu_1g19920 or bglu_1g24790 or bglu_1g24800 or bglu_1g24810 or bglu_2g02670 or MetaCyc_GJI5_3626_MONOMER or MetaCyc_GJI5_1096_MONOMER or MetaCyc_GJI5_2522_MONOMER

25. Acetyl-CoA:carbon-dioxide ligase (ADP-forming) (MNXR48676_i), EC 6.4.1.2
   acetyl-CoA(4-) + Carboxybiotin-carboxyl-carrier protein <-> malonyl-CoA(5-) + Holo-[carboxylase]  (intracellular)
   Genes: bglu_1g05060 or bglu_1g05070 or bglu_1g23600 or bglu_2g08450 or bglu_2g13080

26. biotin-carboxyl-carrier-protein:carbon-dioxide ligase (ADP-forming) (MNXR48675_i), EC 6.3.4.14
   ATP + bicarbonate + Holo-[carboxylase] <-> Carboxybiotin-carboxyl-carrier protein + ADP + phosphate  (intracellular)
   Genes: bglu_1g05060 or bglu_2g13080 or bglu_1g05070 or bglu_1g23600 or bglu_2g08450

27. MNXR61853_i, EC 2.3.1.169
   CoA + a [methyl-Co(III) corrinoid Fe-S protein] + carbon monoxide <-> acetyl-CoA(4-) + a [Co(I) corrinoid Fe-S protein]  (intracellular)

28. MNXR20546_i, EC 2.1.1.258
   5-methyltetrahydrofolate(2-) + a [Co(I) corrinoid Fe-S protein] <-> (6S)-5,6,7,8-tetrahydrofolate + a [methyl-Co(III) corrinoid Fe-S protein]  (intracellular)

29. MNXR62026_i, EC 2.1.2.9
   (6S)-5,6,7,8-tetrahydrofolate + N-formylmethionyl-tRNA(fMet) <-> 10-formyltetrahydrofolate(2-) + L-methionyl-tRNA(fMet)  (intracellular)
   Genes: MetaCyc_GJI5_3461_MONOMER

30. RXN-13907
   L-phenylalanine + 10-formyltetrahydrofolate(2-) + dioxygen <-> L-tyrosine zwitterion + 10-formyltetrahydrofolate-4a-carbinolamine: C20H21N7O8  (intracellular)
   Genes: MetaCyc_GJI5_53_MONOMER

31. R07465 (MNXR17319_i)
   2-iminoacetate + C15815 + L-tyrosine zwitterion <-> 4-methyl-5-(2-phosphonatooxyethyl)thiazole(2-)  (intracellular)
   Genes: bglu_1g03180

32. R07464 (MNXR17318_i)
   4-methyl-5-(2-phosphonatooxyethyl)thiazole(2-) <-> C15815 + 1-deoxy-D-xylulose 5-phosphate(2-) + L-tyrosine zwitterion  (intracellular)
   Genes: bglu_1g03180

33. RXN-14007
   1-methylthio-xylulose 5-phosphate: C6H11O7PS + 2 H(+) <-> 1-deoxy-D-xylulose 5-phosphate(2-) + methanethiol  (intracellular)

34. O-acetyl-L-homoserine:methanethiol 3-amino-3-carboxypropyltransferase (MNXR585_i), EC 2.5.1.49, 4.2.99.10
   H(+) + acetate + L-methionine zwitterion <-> methanethiol + O-acetyl-L-homoserine zwitterion  (intracellular)
   Genes: MetaCyc_GJI5_6214_MONOMER or MetaCyc_GJI5_3280_MONOMER

35. MNXR62620_i
   2 CO(2) + methanethiol + ethene <-> 4-methylthio-2-oxobutanoate + hydroxyl  (intracellular)

36. MNXR62372_i
   H(+) + 8-oxo-dGTP <-> dGTP(3-) + hydroxyl  (intracellular)

37. MNXR62371_i
   H(+) + 8-oxo-GTP <-> GTP + hydroxyl  (intracellular)

38. MNXR62621_i
   H(+) + Fe(2+) + hydrogen peroxide <-> Fe(3+) + H2O + hydroxyl  (intracellular)

39. Fe2+:NAD+ oxidoreductase (MNXR7459_i), EC 1.16.1.2, 1.16.1.7
   H(+) + 2 Fe(2+) + NAD(+) <-> NADH(2-) + 2 Fe(3+)  (intracellular)

40. MNXR22215_i
   2 Fe(2+) + 2 dioxygen <-> 2 Fe(3+) + 2 superoxide  (intracellular)

41. superoxide:superoxide oxidoreductase (MNXR4893_i), EC 1.15.1.1
   2 H(+) + 2 superoxide <-> hydrogen peroxide + dioxygen  (intracellular)
   Genes: MetaCyc_GJI5_2848_MONOMER or MetaCyc_GJI5_2956_MONOMER

42. MNXR22261_i, EC 1.4.3.19
   H(+) + 2-iminoacetate + hydrogen peroxide <-> glycine + dioxygen  (intracellular)
   Genes: MetaCyc_GJI5_4263_MONOMER or MetaCyc_GJI5_4545_MONOMER

43. MNXR20389_i, EC 1.4.4.2
   glycine + a [glycine-cleavage complex H protein] N6-lipoyl-L-lysine <-> a [glycine-cleavage complex H protein] N6-aminomethyldihydrolipoyl-L-lysine + CO(2)  (intracellular)
   Genes: MetaCyc_GJI5_103_MONOMER

44. MNXR20390_i, EC 2.1.2.10
   a [glycine-cleavage complex H protein] N6-aminomethyldihydrolipoyl-L-lysine + (6S)-5,6,7,8-tetrahydrofolate <-> a [glycine-cleavage complex H protein] N6-dihydrolipoyl-L-lysine + NH4(+) + (6R)-5,10-methylenetetrahydrofolate  (intracellular)
   Genes: MetaCyc_GJI5_103_MONOMER or MetaCyc_GJI5_1413_MONOMER

45. MNXR23378_i, EC 1.8.1.4
   H(+) + NADH(2-) + a [glycine-cleavage complex H protein] N6-lipoyl-L-lysine <-> a [glycine-cleavage complex H protein] N6-dihydrolipoyl-L-lysine + NAD(+)  (intracellular)
   Genes: MetaCyc_GJI5_3759_MONOMER or MetaCyc_GJI5_103_MONOMER or MetaCyc_GJI5_2032_MONOMER or MetaCyc_GJI5_2520_MONOMER

46. 2-Oxoglutarate dehydrogenase complex (MNXR595_i), EC 1.2.1.52, 1.2.4.2, 1.8.1.4, 2.3.1.61
   CoA + 2-oxoglutarate + NAD(+) <-> NADH(2-) + CO(2) + succinyl-CoA(5-)  (intracellular)
   Genes: bglu_1g19920 or bglu_1g19930 or bglu_1g19940 or bglu_1g24790 or bglu_2g02670 or bglu_2g21180

47. 3-methyl-2-oxobutanoate:[dihydrolipoyllysine-residue (2-methylpropanoyl)transferase] lipoyllysine 2-oxidoreductase (decarboxylating, acceptor-2-methylpropanoylating) (MNXR48459_i), EC 1.2.4.4
   H(+) + 3-methyl-2-oxobutanoate + Enzyme N6-(lipoyl)lysine <-> CO(2) + [Dihydrolipoyllysine-residue (2-methylpropanoyl)transferase] S-(2-methylpropanoyl)dihydrolipoyllysine  (intracellular)
   Genes: bglu_2g02640 or bglu_2g02650

48. (S)-3-Methyl-2-oxopentanoate:[dihydrolipoyllysine-residue (2-methylpropanoyl)transferase] lipoyllysine 2-oxidoreductase (decarboxylating, acceptor-2-methylpropanoylating) (MNXR48658_i), EC 1.2.4.4
   H(+) + (S)-3-methyl-2-oxovalerate + Enzyme N6-(lipoyl)lysine <-> CO(2) + [Dihydrolipoyllysine-residue (2-methylpropanoyl)transferase] S-(2-methylbutanoyl)dihydrolipoyllysine  (intracellular)
   Genes: bglu_2g02640 or bglu_2g02650

49. 4-methyl-2-oxopentanoate:[dihydrolipoyllysine-residue (2-methylpropanoyl)transferase] lipoyllysine 2-oxidoreductase (decarboxylating, acceptor-2-methylpropanoylating) (MNXR48460_i), EC 1.2.4.4
   H(+) + 4-methyl-2-oxopentanoate + Enzyme N6-(lipoyl)lysine <-> CO(2) + [Dihydrolipoyllysine-residue (2-methylpropanoyl)transferase] S-(3-methylbutanoyl)dihydrolipoyllysine  (intracellular)
   Genes: bglu_2g02640 or bglu_2g02650

50. 2-oxoglutarate:[dihydrolipoyllysine-residue succinyltransferase]-lipoyllysine 2-oxidoreductase (decarboxylating, acceptor-succinylating) (MNXR48458_i), EC 1.2.4.2
   2 H(+) + 2-oxoglutarate + Enzyme N6-(lipoyl)lysine <-> CO(2) + [Dihydrolipoyllysine-residue succinyltransferase] S-succinyldihydrolipoyllysine  (intracellular)
   Genes: bglu_1g19920 or bglu_1g19930 or bglu_1g19940 or bglu_1g24790 or bglu_2g02670 or bglu_2g21180

51. R09094 (MNXR55423_i)
   H(+) + formate <-> CO(2) + H2  (intracellular)
   Genes: bglu_1g08570 or bglu_1g08580 or bglu_1g08590 or bglu_1g08600 or bglu_2g08630 or bglu_2g08640 or bglu_2g08650 or bglu_2g08660

52. RXN-13158.c (MNXR5662_i), EC 1.1.1.85
   NAD(+) + (2R,3S)-3-isopropylmalate(2-) <-> NADH(2-) + CO(2) + 4-methyl-2-oxopentanoate  (intracellular)
   Genes: bglu_2g08360 or MetaCyc_GJI5_4335_MONOMER

53. MNXR61462_i, EC 1.2.2.4
   2 H(+) + 2 ferrocytochrome b-561 + CO(2) <-> 2 ferricytochrome b-561 + H2O + carbon monoxide  (intracellular)
   Genes: MetaCyc_GJI5_3013_MONOMER

54. MNXR57132_i, EC 1.2.7.4
   H(+) + CO(2) + reduced ferredoxin <-> oxidized ferredoxin + H2O + carbon monoxide  (intracellular)
   Genes: MetaCyc_GJI5_3013_MONOMER

55. MNXR61977_i, EC 1.14.99.3
   2 H(+) + 3 AH2 + heme b + 3 dioxygen <-> Fe(2+) + 3 H2O + biliverdin(2-) + carbon monoxide + 3 an oxidized electron acceptor  (intracellular)
   Genes: MetaCyc_GJI5_5371_MONOMER or MetaCyc_GJI5_3219_MONOMER

56. MNXR57577_i, EC 4.1.99.17
   3 H(+) + 5'-deoxyadenosine + formate + L-methionine zwitterion + 4-amino-2-methyl-5-phosphonatomethylpyrimidine(2-) + carbon monoxide <-> S-adenosyl-L-methionine + 5-amino-1-(5-phosphonato-D-ribosyl)imidazol-3-ium  (intracellular)
   Genes: MetaCyc_GJI5_1070_MONOMER

57. S-Adenosyl-L-methionine:unsaturated-phospholipid methyltransferase (cyclizing) (MNXR19362_i), EC 2.1.1.79
   H(+) + S-adenosyl-L-homocysteine + a phospholipid cyclopropane fatty acid <-> a phospholipid olefinic fatty acid + S-adenosyl-L-methionine  (intracellular)
   Genes: MetaCyc_GJI5_4412_MONOMER or MetaCyc_GJI5_5258_MONOMER or MetaCyc_GJI5_5392_MONOMER or MetaCyc_GJI5_5394_MONOMER or MetaCyc_GJI5_1111_MONOMER or MetaCyc_GJI5_1796_MONOMER or MetaCyc_GJI5_2982_MONOMER

58. MNXR6043_i, EC 2.1.1.107
   S-adenosyl-L-homocysteine + precorrin-2(7-) <-> S-adenosyl-L-methionine + precorrin-1(8-)  (intracellular)

59. S-adenosyl-L-methionine:uroporphyrinogen-III C-methyltransferase (MNXR5475_i), EC 2.1.1.107
   H(+) + S-adenosyl-L-homocysteine + precorrin-1(8-) <-> S-adenosyl-L-methionine + uroporphyrinogen III(8-)  (intracellular)

60. MNXR49040_i, EC 2.8.1.6
   H(+) + biotin + 2 5'-deoxyadenosine + 2 L-methionine zwitterion + an unsulfurated sulfur acceptor <-> dethiobiotin(1-) + 2 S-adenosyl-L-methionine + S-sulfanyl-[acceptor]  (intracellular)
   Genes: MetaCyc_GJI5_5837_MONOMER or MetaCyc_GJI5_3297_MONOMER

61. MNXR49618_i
   an L-cysteine desulfurase + S-sulfanyl-[acceptor] <-> an [L-cysteine desulfurase]-S-sulfanyl-L-cysteine + a sulfur acceptor  (intracellular)
   Genes: MetaCyc_GJI5_2511_MONOMER

62. MNXR22265_i
   AMP + an L-cysteine desulfurase + a thiocarboxy-adenylated-[ThiS-Protein] <-> an [L-cysteine desulfurase]-S-sulfanyl-L-cysteine + a carboxy-adenylated-[ThiS sulfur-carrier protein]  (intracellular)

63. MNXR24160_i, EC 2.8.1.7
   L-cysteine zwitterion + an L-cysteine desulfurase <-> L-alanine zwitterion + an [L-cysteine desulfurase]-S-sulfanyl-L-cysteine  (intracellular)
   Genes: MetaCyc_GJI5_2511_MONOMER

64. MNXR22178_i, EC 2.8.1.11
   a carboxy-adenylated small subunit of molybdopterin synthase + an [L-cysteine desulfurase]-S-sulfanyl-L-cysteine <-> a thiocarboxylated small subunit of molybdopterin synthase + AMP + an L-cysteine desulfurase  (intracellular)

65. MNXR63500_i, EC 2.8.1.12
   2 a small subunit of molybdopterin synthase + molybdopterin(3-) <-> 2 a thiocarboxylated small subunit of molybdopterin synthase + precursor Z + H2O  (intracellular)
   Genes: MetaCyc_GJI5_1455_MONOMER

66. MNXR9544_i, EC 4.1.99.18
   diphosphate(3-) + precursor Z <-> GTP  (intracellular)
   Genes: MetaCyc_GJI5_964_MONOMER

67. MNXR37414_i, EC 2.3.1.47
   H(+) + a pimelyl-[acp] + L-alanine zwitterion <-> 8-amino-7-oxononanoic acid zwitterion + CO(2) + holo-[acyl-carrier protein]  (intracellular)
   Genes: MetaCyc_GJI5_5834_MONOMER or MetaCyc_GJI5_3295_MONOMER

68. MNXR37931_i
   a cis-Δ3-decenoyl-[acp] + a malonyl-[acp] <-> a 3-oxo-cis-Δ5-dodecenoyl-[acp] + CO(2) + holo-[acyl-carrier protein]  (intracellular)
   Genes: MetaCyc_GJI5_2336_MONOMER

69. MNXR24130_i, EC 1.1.1.100
   H(+) + a 3-oxo-cis-Δ5-dodecenoyl-[acp] + NADPH <-> a 3R-hydroxy cis Δ5-dodecenoyl-[acp] + NADP(+)  (intracellular)
   Genes: MetaCyc_GJI5_978_MONOMER or MetaCyc_GJI5_2837_MONOMER

70. MNXR24131_i, EC 4.2.1.59
   a trans-Δ3-cis-Δ5-dodecenoyl-[acp] + H2O <-> a 3R-hydroxy cis Δ5-dodecenoyl-[acp]  (intracellular)

71. squalene synthase (MNXR55919_i), EC 2.5.1.21
   H(+) + 2 Farnesyl diphosphate + NADPH <-> 2 diphosphate(3-) + squalene + NADP(+)  (intracellular)
   Genes: bglu_2g21520 or MetaCyc_GJI5_5655_MONOMER or MetaCyc_GJI5_5776_MONOMER

72. MNXR22677_i
   H(+) + N-acetyl-L-2-aminoadipate 6-phosphate + NADPH <-> N-acetyl-L-2-aminoadipate semialdehyde + NADP(+) + phosphate  (intracellular)
   Genes: MetaCyc_GJI5_4951_MONOMER or MetaCyc_GJI5_228_MONOMER

73. MNXR24132_i, EC 1.3.1.10
   H(+) + a trans-Δ3-cis-Δ5-dodecenoyl-[acp] + NADPH <-> a cis-Δ5-dodecenoyl-[acp] + NADP(+)  (intracellular)

74. MNXR37315_i, EC 2.3.1.41
   a 3-oxo-cis-Δ7-tetradecenoyl-[acp] + CO(2) + holo-[acyl-carrier protein] <-> a cis-Δ5-dodecenoyl-[acp] + a malonyl-[acp]  (intracellular)
   Genes: MetaCyc_GJI5_5841_MONOMER or MetaCyc_GJI5_4291_MONOMER or MetaCyc_GJI5_4292_MONOMER or MetaCyc_GJI5_683_MONOMER or MetaCyc_GJI5_1704_MONOMER or MetaCyc_GJI5_1705_MONOMER or MetaCyc_GJI5_2336_MONOMER or MetaCyc_GJI5_2343_MONOMER or MetaCyc_GJI5_2371_MONOMER

75. MNXR36778_i, EC 2.3.1.179
   a 3-oxo-cis-vaccenoyl-[acp] + CO(2) + holo-[acyl-carrier protein] <-> a palmitoleoyl-[acp] + a malonyl-[acp]  (intracellular)

76. MNXR37888_i, EC 3.1.2.14
   H2O + a palmitoleoyl-[acp] <-> H(+) + holo-[acyl-carrier protein] + palmitoleate  (intracellular)

77. MNXR63809_i, EC 2.3.1.-
   holo-[acyl-carrier protein] + malonyl-CoA <-> CoA + a malonate decarboxylase (malonyl form)  (intracellular)

78. MNXR23977_i, EC 2.3.1.187
   malonate(2-) + a malonate decarboxylase (acetyl form) <-> acetate + a malonate decarboxylase (malonyl form)  (intracellular)

79. MNXR23978_i, EC 4.1.1.87
   H(+) + a malonate decarboxylase (malonyl form) <-> CO(2) + a malonate decarboxylase (acetyl form)  (intracellular)
   Genes: MetaCyc_GJI5_1143_MONOMER or MetaCyc_GJI5_1144_MONOMER or MetaCyc_GJI5_1145_MONOMER or MetaCyc_GJI5_1146_MONOMER

80. MNXR63862_i, EC 4.1.1.41
   H(+) + (R)-methylmalonyl-CoA <-> CO(2) + propanoyl-CoA  (intracellular)
   Genes: MetaCyc_GJI5_4629_MONOMER

81. MNXR62080_i, EC 6.4.1.3
   H(+) + ADP + phosphate + (S)-methylmalonyl-CoA <-> ATP + bicarbonate + propanoyl-CoA  (intracellular)
   Genes: MetaCyc_GJI5_4629_MONOMER

82. MNXR61460_i, EC 1.2.1.27
   H(+) + NADH(2-) + bicarbonate + propanoyl-CoA <-> CoA + H2O + 2-methyl-3-oxopropanoate + NAD(+)  (intracellular)
   Genes: MetaCyc_GJI5_4127_MONOMER or MetaCyc_GJI5_1123_MONOMER

83. L-Histidinol:NAD+ oxidoreductase (MNXR2968_i), EC 1.1.1.23
   3 H(+) + 2 NADH(2-) + L-histidine zwitterion <-> L-histidinol(1+) + H2O + 2 NAD(+)  (intracellular)
   Genes: bglu_1g03310 or MetaCyc_GJI5_342_MONOMER

84. MNXR61443_i, EC 1.1.1.178
   H(+) + NADH(2-) + 2-methylacetoacetyl-CoA(4-) <-> 2-methyl-3-hydroxybutyryl-CoA + NAD(+)  (intracellular)
   Genes: MetaCyc_GJI5_2962_MONOMER

85. MNXR64201_i, EC 4.2.1.17
   H2O + 2-methylbut-2-enoyl-CoA <-> 2-methyl-3-hydroxybutyryl-CoA  (intracellular)
   Genes: MetaCyc_GJI5_4129_MONOMER or MetaCyc_GJI5_4130_MONOMER or MetaCyc_GJI5_4630_MONOMER or MetaCyc_GJI5_459_MONOMER or MetaCyc_GJI5_461_MONOMER or MetaCyc_GJI5_2618_MONOMER or MetaCyc_GJI5_3119_MONOMER or MetaCyc_GJI5_3274_MONOMER

86. (S)-3-methyl-2-oxopentanoate:NAD+ 2-oxidoreductase (CoA-methylbutanoylating) (MNXR32040_i), EC 1.2.1.-, 1.2.1.25
   CoA + (S)-3-methyl-2-oxovalerate + NAD(+) <-> NADH(2-) + CO(2) + 2-methylbutanoyl-CoA  (intracellular)
   Genes: MetaCyc_GJI5_3757_MONOMER

87. MNXR37192_i, EC 2.3.1.168
   2-methylbutanoyl-CoA + an [apo BCAA dehydrogenase E2 protein] N6-dihydrolipoyl-L-lysine <-> [lipoamide acyltransferase] N6-S-[2-methylbutanoyl]dihydrolipoyl-L-lysine + CoA  (intracellular)

88. MNXR20554_i, EC 1.2.4.4
   (S)-3-methyl-2-oxovalerate + an [apo BCAA dehydrogenase E2 protein] N6-lipoyl-L-lysine <-> [lipoamide acyltransferase] N6-S-[2-methylbutanoyl]dihydrolipoyl-L-lysine + CO(2)  (intracellular)
   Genes: MetaCyc_GJI5_3758_MONOMER

89. MNXR24053_i
   CO(2) + Cl(-) + protoanemonin <-> (2-chloro-5-oxo-2,5-dihydro-2-furyl)acetate  (intracellular)
   Genes: MetaCyc_GJI5_4213_MONOMER

90. MNXR13050_i
   H2O + (2-chloro-5-oxo-2,5-dihydro-2-furyl)acetate <-> 2 H(+) + Cl(-) + maleylacetate  (intracellular)

91. MNXR61974_i, EC 2.5.1.18
   H(+) + 2,4-dinitrophenyl-S-glutathione + Cl(-) <-> 1-chloro-2,4-dinitrobenzene + glutathione  (intracellular)
   Genes: MetaCyc_GJI5_3786_MONOMER or MetaCyc_GJI5_5136_MONOMER or MetaCyc_GJI5_361_MONOMER or MetaCyc_GJI5_603_MONOMER or MetaCyc_GJI5_1121_MONOMER or MetaCyc_GJI5_1874_MONOMER or MetaCyc_GJI5_2173_MONOMER

92. MNXR63158_i, EC 2.5.1.18
   glutathione + 4-hydroxynon-2-enal <-> 4-hydroxy-2-nonenal-glutathione conjugate  (intracellular)
   Genes: MetaCyc_GJI5_3786_MONOMER or MetaCyc_GJI5_5136_MONOMER or MetaCyc_GJI5_361_MONOMER or MetaCyc_GJI5_603_MONOMER or MetaCyc_GJI5_1121_MONOMER or MetaCyc_GJI5_1874_MONOMER or MetaCyc_GJI5_2173_MONOMER

93. MNXR20437_i, EC 2.5.1.18
   glutathione + RX <-> HX + a glutathione-toxin conjugate  (intracellular)
   Genes: MetaCyc_GJI5_3786_MONOMER or MetaCyc_GJI5_5136_MONOMER or MetaCyc_GJI5_361_MONOMER or MetaCyc_GJI5_603_MONOMER or MetaCyc_GJI5_1121_MONOMER or MetaCyc_GJI5_1874_MONOMER or MetaCyc_GJI5_2173_MONOMER

94. MNXR23095_i
   glutathione + intracellular S0 <-> S-sulfanylglutathionate(1-)  (intracellular)

95. MNXR37333_i
   2 H(+) + 2 S-sulfanylglutathionate(1-) <-> bisorganyltrisulfane + hydrogen sulfide  (intracellular)

96. MNXR63990_i, EC 2.8.1.8
   2 5'-deoxyadenosine + 2 L-methionine zwitterion + a [lipoyl-carrier protein] N6-lipoyl-L-lysine <-> 2 S-adenosyl-L-methionine + a [lipoyl-carrier protein] N6-octanoyl-L-lysine + 2 hydrogen sulfide  (intracellular)
   Genes: MetaCyc_GJI5_3254_MONOMER

97. MNXR63877_i
   ATP + octanoate + lipoylprotein <-> diphosphate(3-) + AMP + a [lipoyl-carrier protein] N6-octanoyl-L-lysine  (intracellular)

98. MNXR63989_i, EC 2.3.1.181
   an octanoyl-[acp] + lipoylprotein <-> a [lipoyl-carrier protein] N6-octanoyl-L-lysine + holo-[acyl-carrier protein]  (intracellular)
   Genes: MetaCyc_GJI5_3255_MONOMER

99. acyl-ACP:sn-glycerol-3-phosphate 1-O-acyltransferase (MNXR61130_i), EC 2.3.1.15
   sn-glycerol 3-phosphate(2-) + acyl-[acyl-carrier protein] <-> 1-acyl-sn-glycerol 3-phosphate + holo-[acyl-carrier protein]  (intracellular)
   Genes: MetaCyc_GJI5_2970_MONOMER

100. acyl-ACP:1-acyl-sn-glycerol-3-phosphate 2-O-acyltransferase (MNXR61131_i), EC 2.3.1.51
   a 1,2-diacylglycerol-3-phosphate + holo-[acyl-carrier protein] <-> 1-acyl-sn-glycerol 3-phosphate + acyl-[acyl-carrier protein]  (intracellular)
   Genes: MetaCyc_GJI5_743_MONOMER

101. MNXR63931_i, EC 2.3.1.51
   a 1,2-diacylglycerol-3-phosphate + holo-[acyl-carrier protein] <-> 1-acyl-sn-glycerol 3-phosphate + a 2,3,4-saturated fatty acyl-[acp]  (intracellular)

102. MNXR20330_i, EC 1.3.1.9
   H(+) + NADH(2-) + a trans-2-enoyl-[acyl-carrier protein] <-> a 2,3,4-saturated fatty acyl-[acp] + NAD(+)  (intracellular)

103. MNXR20331_i, EC 1.3.1.10
   H(+) + a trans-2-enoyl-[acyl-carrier protein] + NADPH <-> NADP(+) + a 2,3,4-saturated fatty acyl-[acp]  (intracellular)

104. MNXR36837_i, EC 2.3.1.41
   CO(2) + a 3-oxoacyl-[acp] + holo-[acyl-carrier protein] <-> a 2,3,4-saturated fatty acyl-[acp] + a malonyl-[acp]  (intracellular)
   Genes: MetaCyc_GJI5_165_MONOMER or MetaCyc_GJI5_167_MONOMER or MetaCyc_GJI5_976_MONOMER or MetaCyc_GJI5_980_MONOMER

105. MNXR37790_i
   a 3-oxo-petroslinoyl-[acp] + CO(2) + holo-[acyl-carrier protein] <-> a Δ4-hexadecenoyl-[acp] + a malonyl-[acp]  (intracellular)

106. MNXR62017_i, EC 2.3.1.39
   H(+) + holo-[acyl-carrier protein] + malonyl-CoA <-> CoA + a malonyl-[acp]  (intracellular)
   Genes: MetaCyc_GJI5_977_MONOMER

107. MNXR47463_i, EC 2.3.1.41
   CO(2) + an acetoacetyl-[acp] + holo-[acyl-carrier protein] <-> acetyl-[acyl-carrier protein] + a malonyl-[acp]  (intracellular)
   Genes: MetaCyc_GJI5_5841_MONOMER or MetaCyc_GJI5_4291_MONOMER or MetaCyc_GJI5_4292_MONOMER or MetaCyc_GJI5_165_MONOMER or MetaCyc_GJI5_167_MONOMER or MetaCyc_GJI5_683_MONOMER or MetaCyc_GJI5_976_MONOMER or MetaCyc_GJI5_980_MONOMER or MetaCyc_GJI5_1704_MONOMER or MetaCyc_GJI5_1705_MONOMER or MetaCyc_GJI5_2343_MONOMER or MetaCyc_GJI5_2371_MONOMER

108. MNXR61508_i, EC 2.3.1.41
   CO(2) + a 3-oxoacyl-[acp] + holo-[acyl-carrier protein] <-> a malonyl-[acp] + acyl-[acyl-carrier protein]  (intracellular)
   Genes: MetaCyc_GJI5_5841_MONOMER or MetaCyc_GJI5_4291_MONOMER or MetaCyc_GJI5_4292_MONOMER or MetaCyc_GJI5_683_MONOMER or MetaCyc_GJI5_1704_MONOMER or MetaCyc_GJI5_1705_MONOMER or MetaCyc_GJI5_2336_MONOMER or MetaCyc_GJI5_2343_MONOMER or MetaCyc_GJI5_2371_MONOMER

109. MNXR64038_i, EC 2.3.1.41
   a cis-docos-3-enoyl-[acp] + a malonyl-[acp] <-> a cis-delta5-3-oxo-C24:1-[acp] + CO(2) + holo-[acyl-carrier protein]  (intracellular)

110. MNXR64080_i, EC 1.1.1.100
   H(+) + a cis-delta5-3-oxo-C24:1-[acp] + NADPH <-> a cis-delta5-3-hydroxyC24:1-[acp] + NADP(+)  (intracellular)
   Genes: MetaCyc_GJI5_978_MONOMER or MetaCyc_GJI5_2837_MONOMER

111. MNXR5632_i, EC 1.1.1.-, 1.1.1.42
   H(+) + oxalatosuccinate(3-) + NADPH <-> D-threo-isocitrate(3-) + NADP(+)  (intracellular)
   Genes: MetaCyc_GJI5_2940_MONOMER or MetaCyc_GJI5_2941_MONOMER

112. MNXR3069_i, EC 1.1.1.42
   D-threo-isocitrate(3-) + NADP(+) <-> CO(2) + 2-oxoglutarate + NADPH  (intracellular)
   Genes: MetaCyc_GJI5_2940_MONOMER or MetaCyc_GJI5_2941_MONOMER

113. MNXR62060_i, EC 1.14.11.16
   CO(2) + succinate(2-) + peptide-3-hydroxy-L-aspartate <-> a [protein]-L-aspartate + 2-oxoglutarate + dioxygen  (intracellular)
   Genes: MetaCyc_GJI5_3980_MONOMER or MetaCyc_GJI5_4486_MONOMER

114. phytanoyl-CoA, 2-oxoglutarate:oxygen oxidoreductase (2-hydroxylating) (MNXR4258_i), EC 1.14.11.18
   CO(2) + succinate(2-) + 2-hydroxyphytanoyl-CoA(4-) <-> 2-oxoglutarate + dioxygen + phytanoyl-CoA(4-)  (intracellular)
   Genes: MetaCyc_GJI5_4396_MONOMER or MetaCyc_GJI5_2363_MONOMER or MetaCyc_GJI5_3417_MONOMER

115. MNXR64142_i, EC 1.14.11.-
   CO(2) + succinate(2-) + a 2-hydroxy-3-methyl-branched 2,3,4-saturated fatty acyl-CoA <-> 2-oxoglutarate + dioxygen + a 3-methyl-branched 2,3,4-saturated fatty acyl-CoA  (intracellular)
   Genes: MetaCyc_GJI5_4396_MONOMER or MetaCyc_GJI5_2363_MONOMER or MetaCyc_GJI5_3417_MONOMER

116. MNXR64141_i, EC 6.2.1.-
   diphosphate(3-) + AMP + a 3-methyl-branched 2,3,4-saturated fatty acyl-CoA <-> CoA + ATP + a 3-methyl-branched 2,3,4-saturated fatty acid  (intracellular)
   Genes: MetaCyc_GJI5_4657_MONOMER or MetaCyc_GJI5_4705_MONOMER or MetaCyc_GJI5_467_MONOMER or MetaCyc_GJI5_1406_MONOMER or MetaCyc_GJI5_1942_MONOMER or MetaCyc_GJI5_2344_MONOMER

117. MNXR3068_i, EC 1.1.1.286, 1.1.1.41
   D-threo-isocitrate(3-) + NAD(+) <-> NADH(2-) + CO(2) + 2-oxoglutarate  (intracellular)
   Genes: MetaCyc_GJI5_2941_MONOMER

118. MNXR61625_i
   CoA + 2-oxoglutarate + NAD(+) <-> NADH(2-) + CO(2) + succinyl-CoA  (intracellular)
   Genes: MetaCyc_GJI5_5621_MONOMER or MetaCyc_GJI5_2034_MONOMER

119. MNXR62056_i, EC 2.8.3.2
   succinate(2-) + oxalyl-CoA(5-) <-> oxalate(2-) + succinyl-CoA  (intracellular)

120. MNXR61630_i, EC 2.8.3.5
   3-oxo monocarboxylic acid + succinyl-CoA <-> 3-oxo-fatty acyl-CoA(4-) + succinate(2-)  (intracellular)
   Genes: MetaCyc_GJI5_2198_MONOMER

121. MNXR61444_i, EC 1.1.1.211, 1.1.1.35
   H(+) + NADH(2-) + 3-oxo-fatty acyl-CoA(4-) <-> a (3S)-3-hydroxyacyl-CoA + NAD(+)  (intracellular)
   Genes: MetaCyc_GJI5_2962_MONOMER or MetaCyc_GJI5_4112_MONOMER

122. MNXR20333_i, EC 4.2.1.17, 4.2.1.74
   H2O + a trans-2-enoyl-CoA <-> a (3S)-3-hydroxyacyl-CoA  (intracellular)
   Genes: MetaCyc_GJI5_4129_MONOMER or MetaCyc_GJI5_4130_MONOMER or MetaCyc_GJI5_4630_MONOMER or MetaCyc_GJI5_459_MONOMER or MetaCyc_GJI5_461_MONOMER or MetaCyc_GJI5_2618_MONOMER or MetaCyc_GJI5_3119_MONOMER or MetaCyc_GJI5_3274_MONOMER

123. MNXR20609_i, EC 5.1.2.3
   a (3R)-3-hydroxyacyl-CoA <-> a (3S)-3-hydroxyacyl-CoA  (intracellular)
   Genes: MetaCyc_GJI5_1407_MONOMER

124. L-iditol:NAD+ 2-oxidoreductase (MNXR10015_i), EC 1.1.1.14
   H(+) + NADH(2-) + L-sorbopyranose <-> L-iditol + NAD(+)  (intracellular)
   Genes: MetaCyc_GJI5_3001_MONOMER

125. MNXR21907_i, EC 1.1.1.14
   H(+) + NADH(2-) + keto-D-fructose <-> D-glucitol + NAD(+)  (intracellular)
   Genes: MetaCyc_GJI5_3001_MONOMER

126. MNXR23982_i
   H2O + dimethyl sulfide + NAD(+) <-> H(+) + NADH(2-) + dimethyl sulfoxide  (intracellular)
   Genes: MetaCyc_GJI5_304_MONOMER

127. MNXR52032_i, EC 1.8.5.3
   H2O + dimethyl sulfide + a menaquinone <-> a menaquinol + dimethyl sulfoxide  (intracellular)
   Genes: MetaCyc_GJI5_304_MONOMER

128. MNXR52433_i, EC 1.7.2.3
   H2O + trimethylamine + a menaquinone <-> H(+) + a menaquinol + trimethylamine N-oxide  (intracellular)
   Genes: MetaCyc_GJI5_3677_MONOMER or MetaCyc_GJI5_304_MONOMER

129. MNXR63934_i, EC 1.3.5.3
   protoporphyrinogen(2-) + 3 a menaquinone <-> 3 a menaquinol + Protoporphyrin  (intracellular)

130. MNXR52112_i, EC 1.3.5.4
   succinate(2-) + a menaquinone <-> a menaquinol + fumarate(2-)  (intracellular)
   Genes: MetaCyc_GJI5_1813_MONOMER

131. MNXR52426_i, EC 1.7.5.1
   2 H(+) + nitrite + H2O + a menaquinone <-> 2 H(+) + nitrate + a menaquinol  (intracellular)
   Genes: MetaCyc_GJI5_5241_MONOMER or MetaCyc_GJI5_5242_MONOMER or MetaCyc_GJI5_5244_MONOMER

132. MNXR63898_i, EC 1.12.99.6
   2 H(+) + H2 + a menaquinone <-> 2 H(+) + a menaquinol  (intracellular)
   Genes: MetaCyc_GJI5_2533_MONOMER

133. MNXR62553_i, EC 1.7.5.2
   H2O + dinitrogen oxide + a menaquinone <-> 2 nitric oxide + a menaquinol  (intracellular)
   Genes: MetaCyc_GJI5_1396_MONOMER

134. MNXR52452_i, EC 1.1.5.4
   a menaquinol + oxaloacetate <-> a menaquinone + (S)-malate  (intracellular)

135. MNXR52141_i, EC 2.1.1.-, 2.1.1.163
   S-adenosyl-L-homocysteine + a menaquinone <-> a demethylmenaquinone + S-adenosyl-L-methionine  (intracellular)
   Genes: MetaCyc_GJI5_3765_MONOMER

136. MNXR49698_i, EC 2.1.1.-
   S-adenosyl-L-homocysteine + a methylated methyl acceptor <-> S-adenosyl-L-methionine + a demethylated methyl acceptor  (intracellular)